One subsystem of ecModel_batch_curated (Yeast-Species-GEMs, ec_Kluyveromyces_marxianus_GEM), a genome-scale metabolic model of Kluyveromyces marxianus: 895 reactions and 38 genes (part 4 of 8).

371. TAG lipase (1-18:0, 2-18:1, 3-18:0), lipid particle (No3)
   1.7738e-06 prot_W0T3Z8 [cytoplasm] + pmet_r_3290 [lipid particle] => H+ [lipid particle] + stearate [lipid particle] + diglyceride (1-18:0, 2-18:1) [lipid particle]
   Genes: TGL3 [W0T3Z8_KLUMD]

372. TAG lipase (1-18:0, 2-18:1, 3-18:1), lipid particle (arm)
   triglyceride (1-18:0, 2-18:1, 3-18:1) + H2O => pmet_r_3291  (lipid particle)
   Genes: LDH1 [W0T5P9_KLUMD] or TGL4 [W0T7F0_KLUMD] or TGL3 [W0T3Z8_KLUMD] or TGL5 [YOR081C]

373. TAG lipase (1-18:0, 2-18:1, 3-18:1), lipid particle (No1)
   1.7738e-06 prot_W0T5P9 [cytoplasm] + pmet_r_3291 [lipid particle] => H+ [lipid particle] + oleate [lipid particle] + diglyceride (1-18:0, 2-18:1) [lipid particle]
   Genes: LDH1 [W0T5P9_KLUMD]

374. TAG lipase (1-18:0, 2-18:1, 3-18:1), lipid particle (No2)
   1.7738e-06 prot_W0T7F0 [cytoplasm] + pmet_r_3291 [lipid particle] => H+ [lipid particle] + oleate [lipid particle] + diglyceride (1-18:0, 2-18:1) [lipid particle]
   Genes: TGL4 [W0T7F0_KLUMD]

375. TAG lipase (1-18:0, 2-18:1, 3-18:1), lipid particle (No3)
   1.7738e-06 prot_W0T3Z8 [cytoplasm] + pmet_r_3291 [lipid particle] => H+ [lipid particle] + oleate [lipid particle] + diglyceride (1-18:0, 2-18:1) [lipid particle]
   Genes: TGL3 [W0T3Z8_KLUMD]

376. TAG lipase (1-18:1, 2-18:1, 3-16:0), lipid particle (arm)
   triglyceride (1-18:1, 2-18:1, 3-16:0) + H2O => pmet_r_3292  (lipid particle)
   Genes: LDH1 [W0T5P9_KLUMD] or TGL4 [W0T7F0_KLUMD] or TGL3 [W0T3Z8_KLUMD] or TGL5 [YOR081C]

377. TAG lipase (1-18:1, 2-18:1, 3-16:0), lipid particle (No1)
   1.7738e-06 prot_W0T5P9 [cytoplasm] + pmet_r_3292 [lipid particle] => H+ [lipid particle] + palmitate [lipid particle] + diglyceride (1-18:1, 2-18:1) [lipid particle]
   Genes: LDH1 [W0T5P9_KLUMD]

378. TAG lipase (1-18:1, 2-18:1, 3-16:0), lipid particle (No2)
   1.7738e-06 prot_W0T7F0 [cytoplasm] + pmet_r_3292 [lipid particle] => H+ [lipid particle] + palmitate [lipid particle] + diglyceride (1-18:1, 2-18:1) [lipid particle]
   Genes: TGL4 [W0T7F0_KLUMD]

379. TAG lipase (1-18:1, 2-18:1, 3-16:0), lipid particle (No3)
   1.7738e-06 prot_W0T3Z8 [cytoplasm] + pmet_r_3292 [lipid particle] => H+ [lipid particle] + palmitate [lipid particle] + diglyceride (1-18:1, 2-18:1) [lipid particle]
   Genes: TGL3 [W0T3Z8_KLUMD]

380. TAG lipase (1-18:1, 2-18:1, 3-16:1), lipid particle (arm)
   triglyceride (1-18:1, 2-18:1, 3-16:1) + H2O => pmet_r_3293  (lipid particle)
   Genes: LDH1 [W0T5P9_KLUMD] or TGL4 [W0T7F0_KLUMD] or TGL3 [W0T3Z8_KLUMD] or TGL5 [YOR081C]

381. TAG lipase (1-18:1, 2-18:1, 3-16:1), lipid particle (No1)
   1.7738e-06 prot_W0T5P9 [cytoplasm] + pmet_r_3293 [lipid particle] => H+ [lipid particle] + palmitoleate [lipid particle] + diglyceride (1-18:1, 2-18:1) [lipid particle]
   Genes: LDH1 [W0T5P9_KLUMD]

382. TAG lipase (1-18:1, 2-18:1, 3-16:1), lipid particle (No2)
   1.7738e-06 prot_W0T7F0 [cytoplasm] + pmet_r_3293 [lipid particle] => H+ [lipid particle] + palmitoleate [lipid particle] + diglyceride (1-18:1, 2-18:1) [lipid particle]
   Genes: TGL4 [W0T7F0_KLUMD]

383. TAG lipase (1-18:1, 2-18:1, 3-16:1), lipid particle (No3)
   1.7738e-06 prot_W0T3Z8 [cytoplasm] + pmet_r_3293 [lipid particle] => H+ [lipid particle] + palmitoleate [lipid particle] + diglyceride (1-18:1, 2-18:1) [lipid particle]
   Genes: TGL3 [W0T3Z8_KLUMD]

384. TAG lipase (1-18:1, 2-18:1, 3-18:0), lipid particle (arm)
   triglyceride (1-18:1, 2-18:1, 3-18:0) + H2O => pmet_r_3294  (lipid particle)
   Genes: LDH1 [W0T5P9_KLUMD] or TGL4 [W0T7F0_KLUMD] or TGL3 [W0T3Z8_KLUMD] or TGL5 [YOR081C]

385. TAG lipase (1-18:1, 2-18:1, 3-18:0), lipid particle (No1)
   1.7738e-06 prot_W0T5P9 [cytoplasm] + pmet_r_3294 [lipid particle] => H+ [lipid particle] + stearate [lipid particle] + diglyceride (1-18:1, 2-18:1) [lipid particle]
   Genes: LDH1 [W0T5P9_KLUMD]

386. TAG lipase (1-18:1, 2-18:1, 3-18:0), lipid particle (No2)
   1.7738e-06 prot_W0T7F0 [cytoplasm] + pmet_r_3294 [lipid particle] => H+ [lipid particle] + stearate [lipid particle] + diglyceride (1-18:1, 2-18:1) [lipid particle]
   Genes: TGL4 [W0T7F0_KLUMD]

387. TAG lipase (1-18:1, 2-18:1, 3-18:0), lipid particle (No3)
   1.7738e-06 prot_W0T3Z8 [cytoplasm] + pmet_r_3294 [lipid particle] => H+ [lipid particle] + stearate [lipid particle] + diglyceride (1-18:1, 2-18:1) [lipid particle]
   Genes: TGL3 [W0T3Z8_KLUMD]

388. TAG lipase (1-18:1, 2-18:1, 3-18:1), lipid particle (arm)
   triglyceride (1-18:1, 2-18:1, 3-18:1) + H2O => pmet_r_3295  (lipid particle)
   Genes: LDH1 [W0T5P9_KLUMD] or TGL4 [W0T7F0_KLUMD] or TGL3 [W0T3Z8_KLUMD] or TGL5 [YOR081C]

389. TAG lipase (1-18:1, 2-18:1, 3-18:1), lipid particle (No1)
   1.7738e-06 prot_W0T5P9 [cytoplasm] + pmet_r_3295 [lipid particle] => H+ [lipid particle] + oleate [lipid particle] + diglyceride (1-18:1, 2-18:1) [lipid particle]
   Genes: LDH1 [W0T5P9_KLUMD]

390. TAG lipase (1-18:1, 2-18:1, 3-18:1), lipid particle (No2)
   1.7738e-06 prot_W0T7F0 [cytoplasm] + pmet_r_3295 [lipid particle] => H+ [lipid particle] + oleate [lipid particle] + diglyceride (1-18:1, 2-18:1) [lipid particle]
   Genes: TGL4 [W0T7F0_KLUMD]

391. TAG lipase (1-18:1, 2-18:1, 3-18:1), lipid particle (No3)
   1.7738e-06 prot_W0T3Z8 [cytoplasm] + pmet_r_3295 [lipid particle] => H+ [lipid particle] + oleate [lipid particle] + diglyceride (1-18:1, 2-18:1) [lipid particle]
   Genes: TGL3 [W0T3Z8_KLUMD]

392. PC phospholipase A2 (1-16:0, 2-16:1), lipid particle (No1)
   H2O [lipid particle] + phosphatidylcholine (1-16:0, 2-16:1) [lipid particle] + 1.7738e-06 prot_W0T7F0 [cytoplasm] => H+ [lipid particle] + palmitoleate [lipid particle] + 1-acylglycerophosphocholine (16:0) [lipid particle]
   Genes: TGL4 [W0T7F0_KLUMD]

393. PC phospholipase A2 (1-16:1, 2-16:1), lipid particle (No1)
   H2O [lipid particle] + phosphatidylcholine (1-16:1, 2-16:1) [lipid particle] + 1.7738e-06 prot_W0T7F0 [cytoplasm] => H+ [lipid particle] + palmitoleate [lipid particle] + 1-acylglycerophosphocholine (16:1) [lipid particle]
   Genes: TGL4 [W0T7F0_KLUMD]

394. PC phospholipase A2 (1-18:0, 2-16:1), lipid particle (No1)
   H2O [lipid particle] + phosphatidylcholine (1-18:0, 2-16:1) [lipid particle] + 1.7738e-06 prot_W0T7F0 [cytoplasm] => H+ [lipid particle] + palmitoleate [lipid particle] + 1-acylglycerophosphocholine (18:0) [lipid particle]
   Genes: TGL4 [W0T7F0_KLUMD]

395. PC phospholipase A2 (1-18:1, 2-16:1), lipid particle (No1)
   H2O [lipid particle] + phosphatidylcholine (1-18:1, 2-16:1) [lipid particle] + 1.7738e-06 prot_W0T7F0 [cytoplasm] => H+ [lipid particle] + palmitoleate [lipid particle] + 1-acylglycerophosphocholine (18:1) [lipid particle]
   Genes: TGL4 [W0T7F0_KLUMD]

396. PC phospholipase A2 (1-16:0, 2-18:1), lipid particle (No1)
   H2O [lipid particle] + phosphatidylcholine (1-16:0, 2-18:1) [lipid particle] + 1.7738e-06 prot_W0T7F0 [cytoplasm] => H+ [lipid particle] + oleate [lipid particle] + 1-acylglycerophosphocholine (16:0) [lipid particle]
   Genes: TGL4 [W0T7F0_KLUMD]

397. PC phospholipase A2 (1-16:1, 2-18:1), lipid particle (No1)
   H2O [lipid particle] + phosphatidylcholine (1-16:1, 2-18:1) [lipid particle] + 1.7738e-06 prot_W0T7F0 [cytoplasm] => H+ [lipid particle] + oleate [lipid particle] + 1-acylglycerophosphocholine (16:1) [lipid particle]
   Genes: TGL4 [W0T7F0_KLUMD]

398. PC phospholipase A2 (1-18:0, 2-18:1), lipid particle (No1)
   H2O [lipid particle] + phosphatidylcholine (1-18:0, 2-18:1) [lipid particle] + 1.7738e-06 prot_W0T7F0 [cytoplasm] => H+ [lipid particle] + oleate [lipid particle] + 1-acylglycerophosphocholine (18:0) [lipid particle]
   Genes: TGL4 [W0T7F0_KLUMD]

399. PC phospholipase A2 (1-18:1, 2-18:1), lipid particle (No1)
   H2O [lipid particle] + phosphatidylcholine (1-18:1, 2-18:1) [lipid particle] + 1.7738e-06 prot_W0T7F0 [cytoplasm] => H+ [lipid particle] + oleate [lipid particle] + 1-acylglycerophosphocholine (18:1) [lipid particle]
   Genes: TGL4 [W0T7F0_KLUMD]

400. PE phospholipase A2 (1-16:0, 2-16:1), lipid particle (No1)
   H2O [lipid particle] + phosphatidylethanolamine (1-16:0, 2-16:1) [lipid particle] + 1.7738e-06 prot_W0T7F0 [cytoplasm] => H+ [lipid particle] + palmitoleate [lipid particle] + 1-acylglycerophosphoethanolamine (16:0) [lipid particle]
   Genes: TGL4 [W0T7F0_KLUMD]

401. PE phospholipase A2 (1-16:1, 2-16:1), lipid particle (No1)
   H2O [lipid particle] + phosphatidylethanolamine (1-16:1, 2-16:1) [lipid particle] + 1.7738e-06 prot_W0T7F0 [cytoplasm] => H+ [lipid particle] + palmitoleate [lipid particle] + 1-acylglycerophosphoethanolamine (16:1) [lipid particle]
   Genes: TGL4 [W0T7F0_KLUMD]

402. PE phospholipase A2 (1-18:0, 2-16:1), lipid particle (No1)
   H2O [lipid particle] + phosphatidylethanolamine (1-18:0, 2-16:1) [lipid particle] + 1.7738e-06 prot_W0T7F0 [cytoplasm] => H+ [lipid particle] + palmitoleate [lipid particle] + 1-acylglycerophosphoethanolamine (18:0) [lipid particle]
   Genes: TGL4 [W0T7F0_KLUMD]

403. PE phospholipase A2 (1-18:1, 2-16:1), lipid particle (No1)
   H2O [lipid particle] + phosphatidylethanolamine (1-18:1, 2-16:1) [lipid particle] + 1.7738e-06 prot_W0T7F0 [cytoplasm] => H+ [lipid particle] + palmitoleate [lipid particle] + 1-acylglycerophosphoethanolamine (18:1) [lipid particle]
   Genes: TGL4 [W0T7F0_KLUMD]

404. PE phospholipase A2 (1-16:0, 2-18:1), lipid particle (No1)
   H2O [lipid particle] + phosphatidylethanolamine (1-16:0, 2-18:1) [lipid particle] + 1.7738e-06 prot_W0T7F0 [cytoplasm] => H+ [lipid particle] + oleate [lipid particle] + 1-acylglycerophosphoethanolamine (16:0) [lipid particle]
   Genes: TGL4 [W0T7F0_KLUMD]

405. PE phospholipase A2 (1-16:1, 2-18:1), lipid particle (No1)
   H2O [lipid particle] + phosphatidylethanolamine (1-16:1, 2-18:1) [lipid particle] + 1.7738e-06 prot_W0T7F0 [cytoplasm] => H+ [lipid particle] + oleate [lipid particle] + 1-acylglycerophosphoethanolamine (16:1) [lipid particle]
   Genes: TGL4 [W0T7F0_KLUMD]

406. PE phospholipase A2 (1-18:0, 2-18:1), lipid particle (No1)
   H2O [lipid particle] + phosphatidylethanolamine (1-18:0, 2-18:1) [lipid particle] + 1.7738e-06 prot_W0T7F0 [cytoplasm] => H+ [lipid particle] + oleate [lipid particle] + 1-acylglycerophosphoethanolamine (18:0) [lipid particle]
   Genes: TGL4 [W0T7F0_KLUMD]

407. PE phospholipase A2 (1-18:1, 2-18:1), lipid particle (No1)
   H2O [lipid particle] + phosphatidylethanolamine (1-18:1, 2-18:1) [lipid particle] + 1.7738e-06 prot_W0T7F0 [cytoplasm] => H+ [lipid particle] + oleate [lipid particle] + 1-acylglycerophosphoethanolamine (18:1) [lipid particle]
   Genes: TGL4 [W0T7F0_KLUMD]

408. PGP phosphatase (1-16:0, 2-16:1), mitochondrial membrane, EC 3.1.3.27
   3-(3-sn-phosphatidyl)-sn-glycerol 1-phosphate (1-16:0, 2-16:1) + H2O => phosphatidylglycerol (1-16:0, 2-16:1) + phosphate  (mitochondrial membrane)
   Genes: GEP4 [W0TCN2_KLUMD]

409. CL synthase (1-16:0, 2-16:1, 3-16:0, 4-16:1), mitochondrial membrane, EC 2.7.8.41
   CDP-diacylglycerol (1-16:0, 2-16:1) + phosphatidylglycerol (1-16:0, 2-16:1) => H+ + CMP + cardiolipin (1-16:0, 2-16:1, 3-16:0, 4-16:1)  (mitochondrial membrane)
   Genes: CRD1 [W0TG99_KLUMD]

410. CL (1-16:0, 2-16:1, 3-16:0, 4-16:1) phospholipase (1-position), mitochondrial membrane, EC 3.5.1.-
   H2O + cardiolipin (1-16:0, 2-16:1, 3-16:0, 4-16:1) => H+ + monolysocardiolipin (2-16:1, 3-16:0, 4-16:1) + palmitate  (mitochondrial membrane)
   Genes: CLD1 [W0TBC3_KLUMD]

411. MLCL (2-16:1, 3-16:0, 4-16:1):PC (1-16:0, 2-16:1) acyltransferase, mitochondrial membrane, EC 2.3.1.23
   monolysocardiolipin (2-16:1, 3-16:0, 4-16:1) + phosphatidylcholine (1-16:0, 2-16:1) => cardiolipin (1-16:1, 2-16:1, 3-16:0, 4-16:1) + 1-acylglycerophosphocholine (16:0)  (mitochondrial membrane)
   Genes: TAZ1 [W0TJ01_KLUMD]

412. CL (1-16:1, 2-16:1, 3-16:0, 4-16:1) phospholipase (3-position), mitochondrial membrane, EC 3.5.1.-
   H2O + cardiolipin (1-16:1, 2-16:1, 3-16:0, 4-16:1) => H+ + palmitate + monolysocardiolipin (1-16:1, 2-16:1, 4-16:1)  (mitochondrial membrane)
   Genes: CLD1 [W0TBC3_KLUMD]

413. MLCL (1-16:1, 2-16:1, 4-16:1):PC (1-16:0, 2-16:1) acyltransferase, mitochondrial membrane, EC 2.3.1.23
   monolysocardiolipin (1-16:1, 2-16:1, 4-16:1) + phosphatidylcholine (1-16:0, 2-16:1) => cardiolipin (1-16:1, 2-16:1, 3-16:1, 4-16:1) + 1-acylglycerophosphocholine (16:0)  (mitochondrial membrane)
   Genes: TAZ1 [W0TJ01_KLUMD]

414. MLCL (2-16:1, 3-16:1, 4-16:1):PC (1-16:0, 2-16:1) acyltransferase, mitochondrial membrane (reversible), EC 2.3.1.23
   cardiolipin (1-16:1, 2-16:1, 3-16:1, 4-16:1) + 1-acylglycerophosphocholine (16:0) => monolysocardiolipin (2-16:1, 3-16:1, 4-16:1) + phosphatidylcholine (1-16:0, 2-16:1)  (mitochondrial membrane)
   Genes: TAZ1 [W0TJ01_KLUMD]

415. MLCL (2-16:1, 3-16:1, 4-16:1):PC (1-16:0, 2-16:1) acyltransferase, mitochondrial membrane, EC 2.3.1.23
   monolysocardiolipin (2-16:1, 3-16:1, 4-16:1) + phosphatidylcholine (1-16:0, 2-16:1) => cardiolipin (1-16:1, 2-16:1, 3-16:1, 4-16:1) + 1-acylglycerophosphocholine (16:0)  (mitochondrial membrane)
   Genes: TAZ1 [W0TJ01_KLUMD]

416. MLCL (2-16:1, 3-16:1, 4-16:1):PC (1-16:1, 2-16:1) acyltransferase, mitochondrial membrane (reversible), EC 2.3.1.23
   cardiolipin (1-16:1, 2-16:1, 3-16:1, 4-16:1) + 1-acylglycerophosphocholine (16:1) => monolysocardiolipin (2-16:1, 3-16:1, 4-16:1) + phosphatidylcholine (1-16:1, 2-16:1)  (mitochondrial membrane)
   Genes: TAZ1 [W0TJ01_KLUMD]

417. MLCL (2-16:1, 3-16:1, 4-16:1):PC (1-16:1, 2-16:1) acyltransferase, mitochondrial membrane, EC 2.3.1.23
   monolysocardiolipin (2-16:1, 3-16:1, 4-16:1) + phosphatidylcholine (1-16:1, 2-16:1) => cardiolipin (1-16:1, 2-16:1, 3-16:1, 4-16:1) + 1-acylglycerophosphocholine (16:1)  (mitochondrial membrane)
   Genes: TAZ1 [W0TJ01_KLUMD]

418. MLCL (2-16:1, 3-16:1, 4-16:1):PC (1-18:0, 2-16:1) acyltransferase, mitochondrial membrane (reversible), EC 2.3.1.23
   cardiolipin (1-16:1, 2-16:1, 3-16:1, 4-16:1) + 1-acylglycerophosphocholine (18:0) => monolysocardiolipin (2-16:1, 3-16:1, 4-16:1) + phosphatidylcholine (1-18:0, 2-16:1)  (mitochondrial membrane)
   Genes: TAZ1 [W0TJ01_KLUMD]

419. MLCL (2-16:1, 3-16:1, 4-16:1):PC (1-18:0, 2-16:1) acyltransferase, mitochondrial membrane, EC 2.3.1.23
   monolysocardiolipin (2-16:1, 3-16:1, 4-16:1) + phosphatidylcholine (1-18:0, 2-16:1) => cardiolipin (1-16:1, 2-16:1, 3-16:1, 4-16:1) + 1-acylglycerophosphocholine (18:0)  (mitochondrial membrane)
   Genes: TAZ1 [W0TJ01_KLUMD]

420. MLCL (2-16:1, 3-16:1, 4-16:1):PC (1-18:1, 2-16:1) acyltransferase, mitochondrial membrane (reversible), EC 2.3.1.23
   cardiolipin (1-16:1, 2-16:1, 3-16:1, 4-16:1) + 1-acylglycerophosphocholine (18:1) => monolysocardiolipin (2-16:1, 3-16:1, 4-16:1) + phosphatidylcholine (1-18:1, 2-16:1)  (mitochondrial membrane)
   Genes: TAZ1 [W0TJ01_KLUMD]

421. MLCL (2-16:1, 3-16:1, 4-16:1):PC (1-18:1, 2-16:1) acyltransferase, mitochondrial membrane, EC 2.3.1.23
   monolysocardiolipin (2-16:1, 3-16:1, 4-16:1) + phosphatidylcholine (1-18:1, 2-16:1) => cardiolipin (1-16:1, 2-16:1, 3-16:1, 4-16:1) + 1-acylglycerophosphocholine (18:1)  (mitochondrial membrane)
   Genes: TAZ1 [W0TJ01_KLUMD]

422. MLCL (1-16:1, 2-16:1, 4-16:1):PC (1-16:0, 2-16:1) acyltransferase, mitochondrial membrane (reversible), EC 2.3.1.23
   cardiolipin (1-16:1, 2-16:1, 3-16:1, 4-16:1) + 1-acylglycerophosphocholine (16:0) => monolysocardiolipin (1-16:1, 2-16:1, 4-16:1) + phosphatidylcholine (1-16:0, 2-16:1)  (mitochondrial membrane)
   Genes: TAZ1 [W0TJ01_KLUMD]

423. MLCL (1-16:1, 2-16:1, 4-16:1):PC (1-16:1, 2-16:1) acyltransferase, mitochondrial membrane, EC 2.3.1.23
   monolysocardiolipin (1-16:1, 2-16:1, 4-16:1) + phosphatidylcholine (1-16:1, 2-16:1) => cardiolipin (1-16:1, 2-16:1, 3-16:1, 4-16:1) + 1-acylglycerophosphocholine (16:1)  (mitochondrial membrane)
   Genes: TAZ1 [W0TJ01_KLUMD]

424. MLCL (1-16:1, 2-16:1, 4-16:1):PC (1-16:1, 2-16:1) acyltransferase, mitochondrial membrane (reversible), EC 2.3.1.23
   cardiolipin (1-16:1, 2-16:1, 3-16:1, 4-16:1) + 1-acylglycerophosphocholine (16:1) => monolysocardiolipin (1-16:1, 2-16:1, 4-16:1) + phosphatidylcholine (1-16:1, 2-16:1)  (mitochondrial membrane)
   Genes: TAZ1 [W0TJ01_KLUMD]

425. MLCL (1-16:1, 2-16:1, 4-16:1):PC (1-18:0, 2-16:1) acyltransferase, mitochondrial membrane, EC 2.3.1.23
   monolysocardiolipin (1-16:1, 2-16:1, 4-16:1) + phosphatidylcholine (1-18:0, 2-16:1) => cardiolipin (1-16:1, 2-16:1, 3-16:1, 4-16:1) + 1-acylglycerophosphocholine (18:0)  (mitochondrial membrane)
   Genes: TAZ1 [W0TJ01_KLUMD]

426. MLCL (1-16:1, 2-16:1, 4-16:1):PC (1-18:0, 2-16:1) acyltransferase, mitochondrial membrane (reversible), EC 2.3.1.23
   cardiolipin (1-16:1, 2-16:1, 3-16:1, 4-16:1) + 1-acylglycerophosphocholine (18:0) => monolysocardiolipin (1-16:1, 2-16:1, 4-16:1) + phosphatidylcholine (1-18:0, 2-16:1)  (mitochondrial membrane)
   Genes: TAZ1 [W0TJ01_KLUMD]

427. MLCL (1-16:1, 2-16:1, 4-16:1):PC (1-18:1, 2-16:1) acyltransferase, mitochondrial membrane, EC 2.3.1.23
   monolysocardiolipin (1-16:1, 2-16:1, 4-16:1) + phosphatidylcholine (1-18:1, 2-16:1) => cardiolipin (1-16:1, 2-16:1, 3-16:1, 4-16:1) + 1-acylglycerophosphocholine (18:1)  (mitochondrial membrane)
   Genes: TAZ1 [W0TJ01_KLUMD]

428. MLCL (1-16:1, 2-16:1, 4-16:1):PC (1-18:1, 2-16:1) acyltransferase, mitochondrial membrane (reversible), EC 2.3.1.23
   cardiolipin (1-16:1, 2-16:1, 3-16:1, 4-16:1) + 1-acylglycerophosphocholine (18:1) => monolysocardiolipin (1-16:1, 2-16:1, 4-16:1) + phosphatidylcholine (1-18:1, 2-16:1)  (mitochondrial membrane)
   Genes: TAZ1 [W0TJ01_KLUMD]

429. MLCL (1-16:1, 2-16:1, 4-16:1):PC (1-16:0, 2-18:1) acyltransferase, mitochondrial membrane, EC 2.3.1.23
   monolysocardiolipin (1-16:1, 2-16:1, 4-16:1) + phosphatidylcholine (1-16:0, 2-18:1) => cardiolipin (1-16:1, 2-16:1, 3-18:1, 4-16:1) + 1-acylglycerophosphocholine (16:0)  (mitochondrial membrane)
   Genes: TAZ1 [W0TJ01_KLUMD]

430. MLCL (2-16:1, 3-18:1, 4-16:1):PC (1-16:0, 2-16:1) acyltransferase, mitochondrial membrane (reversible), EC 2.3.1.23
   cardiolipin (1-16:1, 2-16:1, 3-18:1, 4-16:1) + 1-acylglycerophosphocholine (16:0) => monolysocardiolipin (2-16:1, 3-18:1, 4-16:1) + phosphatidylcholine (1-16:0, 2-16:1)  (mitochondrial membrane)
   Genes: TAZ1 [W0TJ01_KLUMD]

431. MLCL (2-16:1, 3-18:1, 4-16:1):PC (1-16:0, 2-16:1) acyltransferase, mitochondrial membrane, EC 2.3.1.23
   monolysocardiolipin (2-16:1, 3-18:1, 4-16:1) + phosphatidylcholine (1-16:0, 2-16:1) => cardiolipin (1-16:1, 2-16:1, 3-18:1, 4-16:1) + 1-acylglycerophosphocholine (16:0)  (mitochondrial membrane)
   Genes: TAZ1 [W0TJ01_KLUMD]

432. MLCL (2-16:1, 3-18:1, 4-16:1):PC (1-16:1, 2-16:1) acyltransferase, mitochondrial membrane (reversible), EC 2.3.1.23
   cardiolipin (1-16:1, 2-16:1, 3-18:1, 4-16:1) + 1-acylglycerophosphocholine (16:1) => monolysocardiolipin (2-16:1, 3-18:1, 4-16:1) + phosphatidylcholine (1-16:1, 2-16:1)  (mitochondrial membrane)
   Genes: TAZ1 [W0TJ01_KLUMD]

433. MLCL (2-16:1, 3-18:1, 4-16:1):PC (1-16:1, 2-16:1) acyltransferase, mitochondrial membrane, EC 2.3.1.23
   monolysocardiolipin (2-16:1, 3-18:1, 4-16:1) + phosphatidylcholine (1-16:1, 2-16:1) => cardiolipin (1-16:1, 2-16:1, 3-18:1, 4-16:1) + 1-acylglycerophosphocholine (16:1)  (mitochondrial membrane)
   Genes: TAZ1 [W0TJ01_KLUMD]

434. MLCL (2-16:1, 3-18:1, 4-16:1):PC (1-18:0, 2-16:1) acyltransferase, mitochondrial membrane (reversible), EC 2.3.1.23
   cardiolipin (1-16:1, 2-16:1, 3-18:1, 4-16:1) + 1-acylglycerophosphocholine (18:0) => monolysocardiolipin (2-16:1, 3-18:1, 4-16:1) + phosphatidylcholine (1-18:0, 2-16:1)  (mitochondrial membrane)
   Genes: TAZ1 [W0TJ01_KLUMD]

435. MLCL (2-16:1, 3-18:1, 4-16:1):PC (1-18:0, 2-16:1) acyltransferase, mitochondrial membrane, EC 2.3.1.23
   monolysocardiolipin (2-16:1, 3-18:1, 4-16:1) + phosphatidylcholine (1-18:0, 2-16:1) => cardiolipin (1-16:1, 2-16:1, 3-18:1, 4-16:1) + 1-acylglycerophosphocholine (18:0)  (mitochondrial membrane)
   Genes: TAZ1 [W0TJ01_KLUMD]

436. MLCL (2-16:1, 3-18:1, 4-16:1):PC (1-18:1, 2-16:1) acyltransferase, mitochondrial membrane (reversible), EC 2.3.1.23
   cardiolipin (1-16:1, 2-16:1, 3-18:1, 4-16:1) + 1-acylglycerophosphocholine (18:1) => monolysocardiolipin (2-16:1, 3-18:1, 4-16:1) + phosphatidylcholine (1-18:1, 2-16:1)  (mitochondrial membrane)
   Genes: TAZ1 [W0TJ01_KLUMD]

437. MLCL (2-16:1, 3-18:1, 4-16:1):PC (1-18:1, 2-16:1) acyltransferase, mitochondrial membrane, EC 2.3.1.23
   monolysocardiolipin (2-16:1, 3-18:1, 4-16:1) + phosphatidylcholine (1-18:1, 2-16:1) => cardiolipin (1-16:1, 2-16:1, 3-18:1, 4-16:1) + 1-acylglycerophosphocholine (18:1)  (mitochondrial membrane)
   Genes: TAZ1 [W0TJ01_KLUMD]

438. MLCL (1-16:1, 2-16:1, 4-16:1):PC (1-16:0, 2-18:1) acyltransferase, mitochondrial membrane (reversible), EC 2.3.1.23
   cardiolipin (1-16:1, 2-16:1, 3-18:1, 4-16:1) + 1-acylglycerophosphocholine (16:0) => monolysocardiolipin (1-16:1, 2-16:1, 4-16:1) + phosphatidylcholine (1-16:0, 2-18:1)  (mitochondrial membrane)
   Genes: TAZ1 [W0TJ01_KLUMD]

439. MLCL (1-16:1, 2-16:1, 4-16:1):PC (1-16:1, 2-18:1) acyltransferase, mitochondrial membrane, EC 2.3.1.23
   monolysocardiolipin (1-16:1, 2-16:1, 4-16:1) + phosphatidylcholine (1-16:1, 2-18:1) => cardiolipin (1-16:1, 2-16:1, 3-18:1, 4-16:1) + 1-acylglycerophosphocholine (16:1)  (mitochondrial membrane)
   Genes: TAZ1 [W0TJ01_KLUMD]

440. MLCL (1-16:1, 2-16:1, 4-16:1):PC (1-16:1, 2-18:1) acyltransferase, mitochondrial membrane (reversible), EC 2.3.1.23
   cardiolipin (1-16:1, 2-16:1, 3-18:1, 4-16:1) + 1-acylglycerophosphocholine (16:1) => monolysocardiolipin (1-16:1, 2-16:1, 4-16:1) + phosphatidylcholine (1-16:1, 2-18:1)  (mitochondrial membrane)
   Genes: TAZ1 [W0TJ01_KLUMD]

441. MLCL (1-16:1, 2-16:1, 4-16:1):PC (1-18:0, 2-18:1) acyltransferase, mitochondrial membrane, EC 2.3.1.23
   monolysocardiolipin (1-16:1, 2-16:1, 4-16:1) + phosphatidylcholine (1-18:0, 2-18:1) => cardiolipin (1-16:1, 2-16:1, 3-18:1, 4-16:1) + 1-acylglycerophosphocholine (18:0)  (mitochondrial membrane)
   Genes: TAZ1 [W0TJ01_KLUMD]

442. MLCL (1-16:1, 2-16:1, 4-16:1):PC (1-18:0, 2-18:1) acyltransferase, mitochondrial membrane (reversible), EC 2.3.1.23
   cardiolipin (1-16:1, 2-16:1, 3-18:1, 4-16:1) + 1-acylglycerophosphocholine (18:0) => monolysocardiolipin (1-16:1, 2-16:1, 4-16:1) + phosphatidylcholine (1-18:0, 2-18:1)  (mitochondrial membrane)
   Genes: TAZ1 [W0TJ01_KLUMD]

443. MLCL (1-16:1, 2-16:1, 4-16:1):PC (1-18:1, 2-18:1) acyltransferase, mitochondrial membrane, EC 2.3.1.23
   monolysocardiolipin (1-16:1, 2-16:1, 4-16:1) + phosphatidylcholine (1-18:1, 2-18:1) => cardiolipin (1-16:1, 2-16:1, 3-18:1, 4-16:1) + 1-acylglycerophosphocholine (18:1)  (mitochondrial membrane)
   Genes: TAZ1 [W0TJ01_KLUMD]

444. MLCL (1-16:1, 2-16:1, 4-16:1):PC (1-18:1, 2-18:1) acyltransferase, mitochondrial membrane (reversible), EC 2.3.1.23
   cardiolipin (1-16:1, 2-16:1, 3-18:1, 4-16:1) + 1-acylglycerophosphocholine (18:1) => monolysocardiolipin (1-16:1, 2-16:1, 4-16:1) + phosphatidylcholine (1-18:1, 2-18:1)  (mitochondrial membrane)
   Genes: TAZ1 [W0TJ01_KLUMD]

445. MLCL (2-16:1, 3-16:0, 4-16:1):PC (1-18:1, 2-18:1) acyltransferase, mitochondrial membrane, EC 2.3.1.23
   monolysocardiolipin (2-16:1, 3-16:0, 4-16:1) + phosphatidylcholine (1-18:1, 2-18:1) => cardiolipin (1-18:1, 2-16:1, 3-16:0, 4-16:1) + 1-acylglycerophosphocholine (18:1)  (mitochondrial membrane)
   Genes: TAZ1 [W0TJ01_KLUMD]

446. CL (1-18:1, 2-16:1, 3-16:0, 4-16:1) phospholipase (3-position), mitochondrial membrane, EC 3.5.1.-
   H2O + cardiolipin (1-18:1, 2-16:1, 3-16:0, 4-16:1) => H+ + palmitate + monolysocardiolipin (1-18:1, 2-16:1, 4-16:1)  (mitochondrial membrane)
   Genes: CLD1 [W0TBC3_KLUMD]

447. MLCL (1-18:1, 2-16:1, 4-16:1):PC (1-16:0, 2-16:1) acyltransferase, mitochondrial membrane, EC 2.3.1.23
   monolysocardiolipin (1-18:1, 2-16:1, 4-16:1) + phosphatidylcholine (1-16:0, 2-16:1) => cardiolipin (1-18:1, 2-16:1, 3-16:1, 4-16:1) + 1-acylglycerophosphocholine (16:0)  (mitochondrial membrane)
   Genes: TAZ1 [W0TJ01_KLUMD]

448. MLCL (2-16:1, 3-16:1, 4-16:1):PC (1-16:0, 2-18:1) acyltransferase, mitochondrial membrane (reversible), EC 2.3.1.23
   cardiolipin (1-18:1, 2-16:1, 3-16:1, 4-16:1) + 1-acylglycerophosphocholine (16:0) => monolysocardiolipin (2-16:1, 3-16:1, 4-16:1) + phosphatidylcholine (1-16:0, 2-18:1)  (mitochondrial membrane)
   Genes: TAZ1 [W0TJ01_KLUMD]

449. MLCL (2-16:1, 3-16:1, 4-16:1):PC (1-16:0, 2-18:1) acyltransferase, mitochondrial membrane, EC 2.3.1.23
   monolysocardiolipin (2-16:1, 3-16:1, 4-16:1) + phosphatidylcholine (1-16:0, 2-18:1) => cardiolipin (1-18:1, 2-16:1, 3-16:1, 4-16:1) + 1-acylglycerophosphocholine (16:0)  (mitochondrial membrane)
   Genes: TAZ1 [W0TJ01_KLUMD]

450. MLCL (2-16:1, 3-16:1, 4-16:1):PC (1-16:1, 2-18:1) acyltransferase, mitochondrial membrane (reversible), EC 2.3.1.23
   cardiolipin (1-18:1, 2-16:1, 3-16:1, 4-16:1) + 1-acylglycerophosphocholine (16:1) => monolysocardiolipin (2-16:1, 3-16:1, 4-16:1) + phosphatidylcholine (1-16:1, 2-18:1)  (mitochondrial membrane)
   Genes: TAZ1 [W0TJ01_KLUMD]

451. MLCL (2-16:1, 3-16:1, 4-16:1):PC (1-16:1, 2-18:1) acyltransferase, mitochondrial membrane, EC 2.3.1.23
   monolysocardiolipin (2-16:1, 3-16:1, 4-16:1) + phosphatidylcholine (1-16:1, 2-18:1) => cardiolipin (1-18:1, 2-16:1, 3-16:1, 4-16:1) + 1-acylglycerophosphocholine (16:1)  (mitochondrial membrane)
   Genes: TAZ1 [W0TJ01_KLUMD]

452. MLCL (2-16:1, 3-16:1, 4-16:1):PC (1-18:0, 2-18:1) acyltransferase, mitochondrial membrane (reversible), EC 2.3.1.23
   cardiolipin (1-18:1, 2-16:1, 3-16:1, 4-16:1) + 1-acylglycerophosphocholine (18:0) => monolysocardiolipin (2-16:1, 3-16:1, 4-16:1) + phosphatidylcholine (1-18:0, 2-18:1)  (mitochondrial membrane)
   Genes: TAZ1 [W0TJ01_KLUMD]

453. MLCL (2-16:1, 3-16:1, 4-16:1):PC (1-18:0, 2-18:1) acyltransferase, mitochondrial membrane, EC 2.3.1.23
   monolysocardiolipin (2-16:1, 3-16:1, 4-16:1) + phosphatidylcholine (1-18:0, 2-18:1) => cardiolipin (1-18:1, 2-16:1, 3-16:1, 4-16:1) + 1-acylglycerophosphocholine (18:0)  (mitochondrial membrane)
   Genes: TAZ1 [W0TJ01_KLUMD]

454. MLCL (2-16:1, 3-16:1, 4-16:1):PC (1-18:1, 2-18:1) acyltransferase, mitochondrial membrane (reversible), EC 2.3.1.23
   cardiolipin (1-18:1, 2-16:1, 3-16:1, 4-16:1) + 1-acylglycerophosphocholine (18:1) => monolysocardiolipin (2-16:1, 3-16:1, 4-16:1) + phosphatidylcholine (1-18:1, 2-18:1)  (mitochondrial membrane)
   Genes: TAZ1 [W0TJ01_KLUMD]

455. MLCL (2-16:1, 3-16:1, 4-16:1):PC (1-18:1, 2-18:1) acyltransferase, mitochondrial membrane, EC 2.3.1.23
   monolysocardiolipin (2-16:1, 3-16:1, 4-16:1) + phosphatidylcholine (1-18:1, 2-18:1) => cardiolipin (1-18:1, 2-16:1, 3-16:1, 4-16:1) + 1-acylglycerophosphocholine (18:1)  (mitochondrial membrane)
   Genes: TAZ1 [W0TJ01_KLUMD]

456. MLCL (1-18:1, 2-16:1, 4-16:1):PC (1-16:0, 2-16:1) acyltransferase, mitochondrial membrane (reversible), EC 2.3.1.23
   cardiolipin (1-18:1, 2-16:1, 3-16:1, 4-16:1) + 1-acylglycerophosphocholine (16:0) => monolysocardiolipin (1-18:1, 2-16:1, 4-16:1) + phosphatidylcholine (1-16:0, 2-16:1)  (mitochondrial membrane)
   Genes: TAZ1 [W0TJ01_KLUMD]

457. MLCL (1-18:1, 2-16:1, 4-16:1):PC (1-16:1, 2-16:1) acyltransferase, mitochondrial membrane, EC 2.3.1.23
   monolysocardiolipin (1-18:1, 2-16:1, 4-16:1) + phosphatidylcholine (1-16:1, 2-16:1) => cardiolipin (1-18:1, 2-16:1, 3-16:1, 4-16:1) + 1-acylglycerophosphocholine (16:1)  (mitochondrial membrane)
   Genes: TAZ1 [W0TJ01_KLUMD]

458. MLCL (1-18:1, 2-16:1, 4-16:1):PC (1-16:1, 2-16:1) acyltransferase, mitochondrial membrane (reversible), EC 2.3.1.23
   cardiolipin (1-18:1, 2-16:1, 3-16:1, 4-16:1) + 1-acylglycerophosphocholine (16:1) => monolysocardiolipin (1-18:1, 2-16:1, 4-16:1) + phosphatidylcholine (1-16:1, 2-16:1)  (mitochondrial membrane)
   Genes: TAZ1 [W0TJ01_KLUMD]

459. MLCL (1-18:1, 2-16:1, 4-16:1):PC (1-18:0, 2-16:1) acyltransferase, mitochondrial membrane, EC 2.3.1.23
   monolysocardiolipin (1-18:1, 2-16:1, 4-16:1) + phosphatidylcholine (1-18:0, 2-16:1) => cardiolipin (1-18:1, 2-16:1, 3-16:1, 4-16:1) + 1-acylglycerophosphocholine (18:0)  (mitochondrial membrane)
   Genes: TAZ1 [W0TJ01_KLUMD]

460. MLCL (1-18:1, 2-16:1, 4-16:1):PC (1-18:0, 2-16:1) acyltransferase, mitochondrial membrane (reversible), EC 2.3.1.23
   cardiolipin (1-18:1, 2-16:1, 3-16:1, 4-16:1) + 1-acylglycerophosphocholine (18:0) => monolysocardiolipin (1-18:1, 2-16:1, 4-16:1) + phosphatidylcholine (1-18:0, 2-16:1)  (mitochondrial membrane)
   Genes: TAZ1 [W0TJ01_KLUMD]

461. MLCL (1-18:1, 2-16:1, 4-16:1):PC (1-18:1, 2-16:1) acyltransferase, mitochondrial membrane, EC 2.3.1.23
   monolysocardiolipin (1-18:1, 2-16:1, 4-16:1) + phosphatidylcholine (1-18:1, 2-16:1) => cardiolipin (1-18:1, 2-16:1, 3-16:1, 4-16:1) + 1-acylglycerophosphocholine (18:1)  (mitochondrial membrane)
   Genes: TAZ1 [W0TJ01_KLUMD]

462. MLCL (1-18:1, 2-16:1, 4-16:1):PC (1-18:1, 2-16:1) acyltransferase, mitochondrial membrane (reversible), EC 2.3.1.23
   cardiolipin (1-18:1, 2-16:1, 3-16:1, 4-16:1) + 1-acylglycerophosphocholine (18:1) => monolysocardiolipin (1-18:1, 2-16:1, 4-16:1) + phosphatidylcholine (1-18:1, 2-16:1)  (mitochondrial membrane)
   Genes: TAZ1 [W0TJ01_KLUMD]

463. MLCL (1-18:1, 2-16:1, 4-16:1):PC (1-16:0, 2-18:1) acyltransferase, mitochondrial membrane, EC 2.3.1.23
   monolysocardiolipin (1-18:1, 2-16:1, 4-16:1) + phosphatidylcholine (1-16:0, 2-18:1) => cardiolipin (1-18:1, 2-16:1, 3-18:1, 4-16:1) + 1-acylglycerophosphocholine (16:0)  (mitochondrial membrane)
   Genes: TAZ1 [W0TJ01_KLUMD]

464. MLCL (2-16:1, 3-18:1, 4-16:1):PC (1-16:0, 2-18:1) acyltransferase, mitochondrial membrane (reversible), EC 2.3.1.23
   cardiolipin (1-18:1, 2-16:1, 3-18:1, 4-16:1) + 1-acylglycerophosphocholine (16:0) => monolysocardiolipin (2-16:1, 3-18:1, 4-16:1) + phosphatidylcholine (1-16:0, 2-18:1)  (mitochondrial membrane)
   Genes: TAZ1 [W0TJ01_KLUMD]

465. MLCL (2-16:1, 3-18:1, 4-16:1):PC (1-16:0, 2-18:1) acyltransferase, mitochondrial membrane, EC 2.3.1.23
   monolysocardiolipin (2-16:1, 3-18:1, 4-16:1) + phosphatidylcholine (1-16:0, 2-18:1) => cardiolipin (1-18:1, 2-16:1, 3-18:1, 4-16:1) + 1-acylglycerophosphocholine (16:0)  (mitochondrial membrane)
   Genes: TAZ1 [W0TJ01_KLUMD]

466. MLCL (2-16:1, 3-18:1, 4-16:1):PC (1-16:1, 2-18:1) acyltransferase, mitochondrial membrane (reversible), EC 2.3.1.23
   cardiolipin (1-18:1, 2-16:1, 3-18:1, 4-16:1) + 1-acylglycerophosphocholine (16:1) => monolysocardiolipin (2-16:1, 3-18:1, 4-16:1) + phosphatidylcholine (1-16:1, 2-18:1)  (mitochondrial membrane)
   Genes: TAZ1 [W0TJ01_KLUMD]

467. MLCL (2-16:1, 3-18:1, 4-16:1):PC (1-16:1, 2-18:1) acyltransferase, mitochondrial membrane, EC 2.3.1.23
   monolysocardiolipin (2-16:1, 3-18:1, 4-16:1) + phosphatidylcholine (1-16:1, 2-18:1) => cardiolipin (1-18:1, 2-16:1, 3-18:1, 4-16:1) + 1-acylglycerophosphocholine (16:1)  (mitochondrial membrane)
   Genes: TAZ1 [W0TJ01_KLUMD]

468. MLCL (2-16:1, 3-18:1, 4-16:1):PC (1-18:0, 2-18:1) acyltransferase, mitochondrial membrane (reversible), EC 2.3.1.23
   cardiolipin (1-18:1, 2-16:1, 3-18:1, 4-16:1) + 1-acylglycerophosphocholine (18:0) => monolysocardiolipin (2-16:1, 3-18:1, 4-16:1) + phosphatidylcholine (1-18:0, 2-18:1)  (mitochondrial membrane)
   Genes: TAZ1 [W0TJ01_KLUMD]

469. MLCL (2-16:1, 3-18:1, 4-16:1):PC (1-18:0, 2-18:1) acyltransferase, mitochondrial membrane, EC 2.3.1.23
   monolysocardiolipin (2-16:1, 3-18:1, 4-16:1) + phosphatidylcholine (1-18:0, 2-18:1) => cardiolipin (1-18:1, 2-16:1, 3-18:1, 4-16:1) + 1-acylglycerophosphocholine (18:0)  (mitochondrial membrane)
   Genes: TAZ1 [W0TJ01_KLUMD]

470. MLCL (2-16:1, 3-18:1, 4-16:1):PC (1-18:1, 2-18:1) acyltransferase, mitochondrial membrane (reversible), EC 2.3.1.23
   cardiolipin (1-18:1, 2-16:1, 3-18:1, 4-16:1) + 1-acylglycerophosphocholine (18:1) => monolysocardiolipin (2-16:1, 3-18:1, 4-16:1) + phosphatidylcholine (1-18:1, 2-18:1)  (mitochondrial membrane)
   Genes: TAZ1 [W0TJ01_KLUMD]

471. MLCL (2-16:1, 3-18:1, 4-16:1):PC (1-18:1, 2-18:1) acyltransferase, mitochondrial membrane, EC 2.3.1.23
   monolysocardiolipin (2-16:1, 3-18:1, 4-16:1) + phosphatidylcholine (1-18:1, 2-18:1) => cardiolipin (1-18:1, 2-16:1, 3-18:1, 4-16:1) + 1-acylglycerophosphocholine (18:1)  (mitochondrial membrane)
   Genes: TAZ1 [W0TJ01_KLUMD]

472. MLCL (1-18:1, 2-16:1, 4-16:1):PC (1-16:0, 2-18:1) acyltransferase, mitochondrial membrane (reversible), EC 2.3.1.23
   cardiolipin (1-18:1, 2-16:1, 3-18:1, 4-16:1) + 1-acylglycerophosphocholine (16:0) => monolysocardiolipin (1-18:1, 2-16:1, 4-16:1) + phosphatidylcholine (1-16:0, 2-18:1)  (mitochondrial membrane)
   Genes: TAZ1 [W0TJ01_KLUMD]

473. MLCL (1-18:1, 2-16:1, 4-16:1):PC (1-16:1, 2-18:1) acyltransferase, mitochondrial membrane, EC 2.3.1.23
   monolysocardiolipin (1-18:1, 2-16:1, 4-16:1) + phosphatidylcholine (1-16:1, 2-18:1) => cardiolipin (1-18:1, 2-16:1, 3-18:1, 4-16:1) + 1-acylglycerophosphocholine (16:1)  (mitochondrial membrane)
   Genes: TAZ1 [W0TJ01_KLUMD]

474. MLCL (1-18:1, 2-16:1, 4-16:1):PC (1-16:1, 2-18:1) acyltransferase, mitochondrial membrane (reversible), EC 2.3.1.23
   cardiolipin (1-18:1, 2-16:1, 3-18:1, 4-16:1) + 1-acylglycerophosphocholine (16:1) => monolysocardiolipin (1-18:1, 2-16:1, 4-16:1) + phosphatidylcholine (1-16:1, 2-18:1)  (mitochondrial membrane)
   Genes: TAZ1 [W0TJ01_KLUMD]

475. MLCL (1-18:1, 2-16:1, 4-16:1):PC (1-18:0, 2-18:1) acyltransferase, mitochondrial membrane, EC 2.3.1.23
   monolysocardiolipin (1-18:1, 2-16:1, 4-16:1) + phosphatidylcholine (1-18:0, 2-18:1) => cardiolipin (1-18:1, 2-16:1, 3-18:1, 4-16:1) + 1-acylglycerophosphocholine (18:0)  (mitochondrial membrane)
   Genes: TAZ1 [W0TJ01_KLUMD]

476. MLCL (1-18:1, 2-16:1, 4-16:1):PC (1-18:0, 2-18:1) acyltransferase, mitochondrial membrane (reversible), EC 2.3.1.23
   cardiolipin (1-18:1, 2-16:1, 3-18:1, 4-16:1) + 1-acylglycerophosphocholine (18:0) => monolysocardiolipin (1-18:1, 2-16:1, 4-16:1) + phosphatidylcholine (1-18:0, 2-18:1)  (mitochondrial membrane)
   Genes: TAZ1 [W0TJ01_KLUMD]

477. MLCL (1-18:1, 2-16:1, 4-16:1):PC (1-18:1, 2-18:1) acyltransferase, mitochondrial membrane, EC 2.3.1.23
   monolysocardiolipin (1-18:1, 2-16:1, 4-16:1) + phosphatidylcholine (1-18:1, 2-18:1) => cardiolipin (1-18:1, 2-16:1, 3-18:1, 4-16:1) + 1-acylglycerophosphocholine (18:1)  (mitochondrial membrane)
   Genes: TAZ1 [W0TJ01_KLUMD]

478. MLCL (1-18:1, 2-16:1, 4-16:1):PC (1-18:1, 2-18:1) acyltransferase, mitochondrial membrane (reversible), EC 2.3.1.23
   cardiolipin (1-18:1, 2-16:1, 3-18:1, 4-16:1) + 1-acylglycerophosphocholine (18:1) => monolysocardiolipin (1-18:1, 2-16:1, 4-16:1) + phosphatidylcholine (1-18:1, 2-18:1)  (mitochondrial membrane)
   Genes: TAZ1 [W0TJ01_KLUMD]

479. MLCL (2-16:1, 3-18:0, 4-16:1):PC (1-18:1, 2-18:1) acyltransferase, mitochondrial membrane, EC 2.3.1.23
   monolysocardiolipin (2-16:1, 3-18:0, 4-16:1) + phosphatidylcholine (1-18:1, 2-18:1) => cardiolipin (1-18:1, 2-16:1, 3-18:0, 4-16:1) + 1-acylglycerophosphocholine (18:1)  (mitochondrial membrane)
   Genes: TAZ1 [W0TJ01_KLUMD]

Subsystem: Glycerophospholipid metabolism